L-leucine biosynthesis in Halarchaeum grantii

Class: Amino-acid biosynthesis. Proteins placed by automatic annotation (unreviewed entries).

Sub-pathway: L-leucine from 3-methyl-2-oxobutanoate
Step 2 of 4: 3-isopropylmalate dehydratase (EC 4.2.1.33). Genes: leuD (GCM10009037_06000, A0A830EZG9), leuC (GCM10009037_06010, A0A830F6Y2)
  (2R,3S)-3-isopropylmalate = (2S)-2-isopropylmalate [RHEA:32287]
Step 4 of 4: branched-chain-amino-acid transaminase (EC 2.6.1.42). Genes: ilvE (GCM10009037_09430, A0A830F7P6)
  L-leucine + 2-oxoglutarate = 4-methyl-2-oxopentanoate + L-glutamate [RHEA:18321]
  L-valine + 2-oxoglutarate = 3-methyl-2-oxobutanoate + L-glutamate [RHEA:24813]
  L-isoleucine + 2-oxoglutarate = (S)-3-methyl-2-oxopentanoate + L-glutamate [RHEA:24801]
